Organism: Olea europaea
Source: MapMan bin assignment (PLAZA 5.0)

Genes assigned to this bin (6):
Oeu009054.1, Oeu020153.1, Oeu037545.1, Oeu039620.1, Oeu051598.2, Oeu064180.2

MapMan bin: Cell cycle organisation > cell cycle control > regulation > MuvB/DREAM regulatory complexes > E2F-DP dimer > component E2F
Identifier: 13.1.2.1.4.1
Parent bin: Cell cycle organisation > cell cycle control > regulation > MuvB/DREAM regulatory complexes > E2F-DP dimer
